Succinyl-CoA degradation in Aspergillus sclerotialis

Class: Ketone metabolism. Proteins placed by automatic annotation (unreviewed entries).

Sub-pathway: acetoacetyl-CoA from succinyl-CoA
Step 1 of 1: 3-oxoacid CoA-transferase (EC 2.8.3.5). Genes: PHISCL_02526 (A0A3A2ZQY9), PHISCL_00397 (A0A3A2ZW45)
  a 3-oxo acid + succinyl-CoA = a 3-oxoacyl-CoA + succinate [RHEA:24564]
